One subsystem of Gut microbiome atlas model msp_0597, a genome-scale metabolic model of unclassified Clostridiales 5 (metagenomic species pangenome msp_0597): 11 reactions.
The model file names no subsystems; reactions are grouped by the subsystem or pathway that their identifiers have in BiGG, VMH, KEGG or MetaCyc, so a group may be only a fragment of its pathway.

- NADH + H+ + Glycerone -> NAD + Glycerol in the cytosol. Glycerol:NAD+ oxidoreductase (EC 1.1.1.6), no gene assigned.
- ATP + Glycerol -> ADP + Glycerol-3-phosphate in the cytosol. ATP:glycerol 3-phosphotransferase (EC 2.7.1.30), no gene assigned.
- Glycerol-3-phosphate + Acyl-CoA -> CoA + 1-Acyl-sn-glycerol 3-phosphate in the cytosol. acyl-CoA:sn-glycerol-3-phosphate 1-O-acyltransferase (EC 2.3.1.15), no gene assigned.
- 1-Acyl-sn-glycerol 3-phosphate + Acyl-CoA -> CoA + 1,2-diacyl-sn-glycerol 3-phosphate in the cytosol. 1-acylglycerol-3-phosphate O-acyltransferase (EC 2.3.1.51), no gene assigned.
- NADH + H+ + D-Glyceraldehyde -> NAD + Glycerol in the cytosol. Glycerol:NAD+ oxidoreductase (EC 1.1.1.1, 1.1.1.2, 1.1.1.21, 1.1.1.72), no gene assigned.
- NADPH + H+ + D-Glyceraldehyde -> NADP + Glycerol in the cytosol. Glycerol:NADP+ oxidoreductase (EC 1.1.1.1, 1.1.1.2, 1.1.1.21, 1.1.1.72), no gene assigned.
- ATP + 1,2-Diacyl-sn-glycerol -> ADP + 1,2-diacyl-sn-glycerol 3-phosphate in the cytosol. ATP:1,2-diacylglycerol 3-phosphotransferase (EC 2.7.1.107), no gene assigned.
- H2O + 1,2-Diacyl-sn-glycerol -> Carboxylic acid + H+ + Glyceride in the cytosol. 1,2-Diacyl-sn-glycerol acylhydrolase (EC 3.1.1.3, 3.1.1.79), no gene assigned.
- H2O + Glyceride -> Carboxylic acid + H+ + Glycerol in the cytosol. Glycerol-ester acylhydrolase (EC 3.1.1.23, 3.1.1.79), no gene assigned.
- UDP-glucose + 1,2-Diacyl-sn-glycerol <-> UDP + Glcbeta1->3acyl2Gro in the cytosol. UDPglucose:1,2-diacylglycerol 3-D-glucosyltransferase (EC 2.4.1.157), no gene assigned.
- UDP-glucose + Glcbeta1->3acyl2Gro <-> UDP + Diglucosyl-diacylglycerol in the cytosol. Diglucosyl diacylglycerol synthase (EC 2.4.1.-), no gene assigned.

Subsystem: Glycerolipid metabolism